# Valine, leucine and isoleucine degradation - Nostoc flagelliforme
KEGG pathway nfl00280
Organism: Nostoc flagelliforme (Prokaryotes > Bacteria > Cyanobacteriota > Nostoc)
The steps and any description are KEGG's general ones. This genome's genes are matched to them by orthology.
Class: Metabolism > Amino acid metabolism

[Reactions]
Enzyme N6-(dihydrolipoyl)lysine => Enzyme N6-(lipoyl)lysine. Enzyme N6-(dihydrolipoyl)lysine + NAD+ <=> Enzyme N6-(lipoyl)lysine + NADH + H+ (R07618, EC 1.8.1.4). Catalysed by dihydrolipoyl dehydrogenase: COO91_06008.
L-Leucine <=> 4-Methyl-2-oxopentanoate. L-Leucine + H2O + NAD+ <=> 4-Methyl-2-oxopentanoate + Ammonia + NADH + H+ (R01088, EC 1.4.1.9). Catalysed by leucine dehydrogenase: COO91_00774.
Acetyl-CoA <=> Acetoacetyl-CoA. 2 Acetyl-CoA <=> CoA + Acetoacetyl-CoA (R00238, EC 2.3.1.9). Catalysed by acetyl-CoA C-acetyltransferase: COO91_02130.
(S)-3-Hydroxyisobutyrate <=> (S)-Methylmalonate semialdehyde. (S)-3-Hydroxyisobutyrate + NAD+ <=> (S)-Methylmalonate semialdehyde + NADH + H+ (R05066, EC 1.1.1.31). Catalysed by 3-hydroxyisobutyrate dehydrogenase: COO91_03976.
(S)-Methylmalonate semialdehyde => Methylmalonate. (S)-Methylmalonate semialdehyde + NAD+ + H2O <=> Methylmalonate + NADH + H+ (R03869, EC 1.2.1.3). Catalysed by aldehyde dehydrogenase (NAD+): COO91_02351, COO91_02963.
Methylmalonate => (R)-Methylmalonyl-CoA. Methylmalonate + CoA + ATP <=> (R)-Methylmalonyl-CoA + AMP + Diphosphate (R03383, EC 6.2.1.-). Catalysed by malonyl-CoA/methylmalonyl-CoA synthetase: COO91_03131.
L-Valine <=> 3-Methyl-2-oxobutanoic acid. L-Valine + H2O + NAD+ <=> 3-Methyl-2-oxobutanoic acid + Ammonia + NADH + H+ (R01434, EC 1.4.1.9). Catalysed by leucine dehydrogenase: COO91_00774.
